Regulon: Zosma101g00200 targets
Species: Zostera marina
Database: PlantRegMap
Method: promoter scan with the factor's binding motif, no further support

Genes with the motif in their promoter (122):
Zosma100g00220, Zosma108g00310, Zosma10g01410, Zosma111g00410, Zosma114g00730, Zosma115g00250, Zosma116g00250, Zosma120g00630, Zosma121g00520, Zosma122g00100, Zosma123g00700, Zosma123g00760, Zosma127g00310, Zosma12g00930, Zosma13g00200, Zosma13g00760, Zosma146g00330, Zosma147g00020, Zosma14g01360, Zosma153g00140, Zosma155g00100, Zosma157g00190, Zosma158g00080, Zosma158g00090, Zosma159g00530,
Zosma15g00820, Zosma15g01520, Zosma160g00210, Zosma161g00110, Zosma161g00260, Zosma161g00440, Zosma169g00130, Zosma16g00830, Zosma16g00840, Zosma171g00010, Zosma172g00270, Zosma181g00200, Zosma181g00440, Zosma182g00090, Zosma183g00400, Zosma184g00100, Zosma185g00290, Zosma191g00030, Zosma196g00160, Zosma196g00260, Zosma19g00710, Zosma19g00720, Zosma19g01040, Zosma1g03660, Zosma20g00680,
Zosma20g01310, Zosma214g00150, Zosma217g00090, Zosma21g00330, Zosma231g00120, Zosma238g00130, Zosma241g00180, Zosma246g00300, Zosma248g00440, Zosma24g00720, Zosma253g00010, Zosma253g00100, Zosma256g00090, Zosma26g01130, Zosma287g00100, Zosma288g00130, Zosma288g00210, Zosma29g00280, Zosma2g00700, Zosma2g02700, Zosma304g00010, Zosma304g00020, Zosma306g00150, Zosma30g00020, Zosma30g00920,
Zosma314g00150, Zosma31g00240, Zosma31g01560, Zosma33g01350, Zosma354g00090, Zosma35g00670, Zosma369g00020, Zosma37g01460, Zosma38g00760, Zosma39g00180, Zosma40g00630, Zosma43g00450, Zosma44g01540, Zosma47g00580, Zosma51g00090, Zosma55g00380, Zosma56g00540, Zosma57g00180, Zosma58g00040, Zosma5g00190, Zosma5g01140, Zosma5g01720, Zosma5g01730, Zosma5g02400, Zosma60g00490,
Zosma63g00620, Zosma63g00700, Zosma64g00400, Zosma65g00010, Zosma65g00870, Zosma65g00890, Zosma66g00850, Zosma70g00290, Zosma70g00330, Zosma70g00340, Zosma73g00050, Zosma76g01070, Zosma80g00240, Zosma84g00290, Zosma8767g00010, Zosma87g00770, Zosma89g00460, Zosma89g00610, Zosma97g00120, Zosma97g00130, Zosma97g00520, Zosma99g00550
